Valine, leucine and isoleucine biosynthesis in Methanosarcina sp. WWM596
Subsystem of KBase model GCF_000969965.1, a genome-scale metabolic model of Methanosarcina sp. WWM596. It holds 9 reactions and 9 genes.
The model file names no subsystems; reactions are grouped by the subsystem or pathway that their identifiers have in BiGG, VMH, KEGG or MetaCyc, so a group may be only a fragment of its pathway.

- 2-Aceto-2-hydroxybutanoate <-> (R)-3-Hydroxy-3-methyl-2-oxopentanoate in the cytosol. (S)-2-Aceto-2-hydroxybutanoate:NADP+ oxidoreductase (isomerizing) (EC 1.1.1.86, 5.4.99.3), encoded by ilvC [MSWHS_RS04585].
- NADP + 2,3-Dihydroxy-3-methylvalerate <-> NADPH + H+ + (R)-3-Hydroxy-3-methyl-2-oxopentanoate in the cytosol. (R)-2,3-Dihydroxy-3-methylpentanoate:NADP+ oxidoreductase (isomerizing) (EC 1.1.1.86), encoded by ilvC [MSWHS_RS04585].
- Pyruvate + L-Valine <-> L-Alanine + 3-Methyl-2-oxobutanoate in the cytosol. L-Valine:pyruvate aminotransferase (EC 2.6.1.66), encoded by MSWHS_RS11970.
- H2O + Acetyl-CoA + 3-Methyl-2-oxobutanoate -> CoA + H+ + 2-Isopropylmalate in the cytosol. acetyl-CoA:3-methyl-2-oxobutanoate C-acetyltransferase (thioester-hydrolysing, carboxymethyl-forming) (EC 2.3.3.13, 4.1.3.12), encoded by MSWHS_RS00170.
- 2-Isopropylmalate <-> H2O + 2-Isopropylmaleate in the cytosol. 2-Isopropylmalate hydro-lyase (EC 4.2.1.33), encoded by (hacB [MSWHS_RS04715] and MSWHS_RS00740) or MSWHS_RS15735 or (hacB [MSWHS_RS04715] and MSWHS_RS00740 and MSWHS_RS15735).
- 3-Isopropylmalate <-> H2O + 2-Isopropylmaleate in the cytosol. 3-Isopropylmalate hydro-lyase (EC 4.2.1.33), encoded by (hacB [MSWHS_RS04715] and MSWHS_RS00740) or MSWHS_RS15735 or (hacB [MSWHS_RS04715] and MSWHS_RS00740 and MSWHS_RS15735).
- NAD + 3-Isopropylmalate <-> NADH + H+ + 2-isopropyl-3-oxosuccinate in the cytosol. 3-Isopropylmalate:NAD+ oxidoreductase (EC 1.1.1.85), encoded by MSWHS_RS00735 and MSWHS_RS11235.
- 2,3-Dihydroxy-3-methylvalerate -> H2O + 3MOP in the cytosol. (R)-2,3-Dihydroxy-3-methylpentanoate hydro-lyase (EC 4.2.1.9), encoded by ilvD [MSWHS_RS06655].
- NADP + 2,3-Dihydroxy-isovalerate <-> NADPH + H+ + 2-Oxo-3-hydroxyisovalerate in the cytosol. (R)-2,3-Dihydroxy-3-methylbutanoate:NADP+ oxidoreductase (isomerizing) (EC 1.1.1.86), encoded by ilvC [MSWHS_RS04585].

Genes: MSWHS_RS00170, ilvC, MSWHS_RS11970, hacB, MSWHS_RS00740, MSWHS_RS15735, MSWHS_RS00735, MSWHS_RS11235, ilvD